A KEGG organism pathway
Organism: Rothia mucilaginosa (Prokaryotes > Bacteria > Actinomycetota > Rothia)
Projected from a reference pathway through KEGG orthologs, so not all of it need apply to this organism.

Reactions
  L-Glutamate => gamma-L-Glutamyl-L-cysteine. ATP + L-Glutamate + L-Cysteine <=> ADP + Orthophosphate + gamma-L-Glutamyl-L-cysteine (R00894, EC 6.3.2.2). Catalysed by glutamate---cysteine ligase / carboxylate-amine ligase: RMDY18_05320.
  Cys-Gly => Glycine + L-Cysteine. Cys-Gly + H2O <=> L-Cysteine + Glycine (R00899, EC 3.4.11.1, 3.4.11.2). Catalysed by leucyl aminopeptidase: RMDY18_07300; aminopeptidase N: RMDY18_08590, RMDY18_10680.
  R-S-Cysteinylglycine => S-Substituted L-cysteine + Glycine. R-S-Cysteinylglycine + H2O <=> S-Substituted L-cysteine + Glycine (R04951, EC 3.4.11.1, 3.4.11.2). Catalysed by leucyl aminopeptidase: RMDY18_07300; aminopeptidase N: RMDY18_08590, RMDY18_10680.
  NADP+ => NADPH. 6-Phospho-D-gluconate + NADP+ <=> D-Ribulose 5-phosphate + CO2 + NADPH + H+ (R01528, EC 1.1.1.44). Catalysed by 6-phosphogluconate dehydrogenase: RMDY18_07920.
  NADP+ => NADPH. beta-D-Glucose 6-phosphate + NADP+ <=> D-Glucono-1,5-lactone 6-phosphate + NADPH + H+ (R02736, EC 1.1.1.363, 1.1.1.49). Catalysed by glucose-6-phosphate 1-dehydrogenase: RMDY18_10950.

This pathway is Glutathione metabolism - Rothia mucilaginosa.
KEGG pathway rmu00480
Class: Metabolism > Metabolism of other amino acids
